One subsystem of EMBL GEMs Chryseobacterium aquaticum KCTC 12483, a genome-scale metabolic model of Chryseobacterium aquaticum KCTC 12483: 3 reactions and 2 genes.
The model file names no subsystems; reactions are grouped by the subsystem or pathway that their identifiers have in BiGG, VMH, KEGG or MetaCyc, so a group may be only a fragment of its pathway.

1. Mannose 1 phosphate guanylyltransferase, EC 2.7.7.13
   GTP + H+ + D-Mannose 1-phosphate => GDP-D-mannose + Diphosphate  (cytosol)
   Genes: WP_050378141.1

2. L-rhamnose transport via proton symport
   H+ [extracellular space] + L-Rhamnose [extracellular space] => H+ [cytosol] + L-Rhamnose [cytosol]
   Genes: WP_056013940.1

3. D sorbitol dehydrogenase  D fructose producing, EC 1.1.1.15
   Nicotinamide adenine dinucleotide + D-Sorbitol => D-Fructose + H+ + Nicotinamide adenine dinucleotide - reduced  (cytosol)

Genes: WP_050378141.1, WP_056013940.1

Subsystem: Fructose and mannose metabolism